Complex: Predicted complex GPIHBP1-PRSS33-SAC3D1
Organism: Homo sapiens
Complex Portal accession: CPX-12746

Components:
SAC3D1 (UniProt F8WC89)
GPIHBP1 (Glycosylphosphatidylinositol-anchored high density lipoprotein-binding protein 1, UniProt Q8IV16)
PRSS33 (Serine protease 33, UniProt Q8NF86)

hu.MAP: huMAP3_08732.1
Evidence: machine learning method evidence used in automatic assertion (ECO:0008004)